Organism: Aeromonas hydrophila subsp. hydrophila ATCC 7966. Proteins placed by automatic annotation (unreviewed entries).

Sub-pathway: 7,8-diaminononanoate from 8-amino-7-oxononanoate (SAM route)
Step 1 of 1: adenosylmethionine--8-amino-7-oxononanoate transaminase (EC 2.6.1.62). Genes: bioA (AHA_1488, A0KIC5)
  (8S)-8-amino-7-oxononanoate + S-adenosyl-L-methionine = S-adenosyl-4-methylsulfanyl-2-oxobutanoate + (7R,8S)-7,8-diammoniononanoate [RHEA:16861]

Not placed at a step:
Member: malonyl-[acyl-carrier protein] O-methyltransferase (EC 2.1.1.197). Genes: bioC (AHA_1491, A0KIC8)
  malonyl-[ACP] + S-adenosyl-L-methionine = malonyl-[ACP] methyl ester + S-adenosyl-L-homocysteine [RHEA:17105]

Pathway: biotin biosynthesis (cofactor biosynthesis) in Aeromonas hydrophila subsp. hydrophila ATCC 7966.
